Path2Models BMID000000141080: Carbon fixation in photosynthetic organisms
Organism: Picrophilus torridus (strain ATCC 700027 / DSM 9790 / JCM 10055 / NBRC 100828)
18 reactions and 13 genes.
The model assigns no subsystems; reactions are grouped by the KEGG pathway of their KEGG reaction, so a group may be only a fragment of its pathway. Arrows are two-way because the pipeline did not curate directions.

reaction | equation | compartment | EC | gene rule | PMID
D-fructose-1,6-bisphosphate D-glyceraldehyde-3-phosphate-lyase (glycerone-phosphate-forming) | D-fructofuranose 1,6-bisphosphate(4-) <-> D-glyceraldehyde 3-phosphate + glycerone phosphate | intracellular | 4.1.2.13 | PTO0807 | -
D-glyceraldehyde-3-phosphate aldose-ketose-isomerase | glycerone phosphate <-> D-glyceraldehyde 3-phosphate | intracellular | 5.3.1.1 | PTO0348 | -
D-glyceraldehyde-3-phosphate:NAD+ oxidoreductase (phosphorylating) | H(+) + NADH(2-) + 3-phosphonato-D-glyceroyl phosphate(4-) <-> D-glyceraldehyde 3-phosphate + NAD(+) + phosphate | intracellular | 1.2.1.12, 1.2.1.13, 1.2.1.59 | PTO0742 | -
D-glyceraldehyde-3-phosphate:NADP+ oxidoreductase (phosphorylating) | H(+) + 3-phosphonato-D-glyceroyl phosphate(4-) + NADPH <-> NADP(+) + D-glyceraldehyde 3-phosphate + phosphate | intracellular | 1.2.1.13, 1.2.1.59 | PTO0742 | -
Sedoheptulose-7-phosphate:D-glyceraldehyde-3-phosphate glycolaldehyde transferase | sedoheptulose 7-phosphate(2-) + D-glyceraldehyde 3-phosphate <-> D-xylulose 5-phosphate(2-) + D-ribose 5-phosphate | intracellular | 2.2.1.1 | PTO0690 or PTO0691 | -
D-ribose-5-phosphate aldose-ketose-isomerase | D-ribulose 5-phosphate(2-) <-> D-ribose 5-phosphate | intracellular | 5.3.1.20, 5.3.1.6 | PTO0565 | -
D-Ribulose-5-phosphate 3-epimerase | D-xylulose 5-phosphate(2-) <-> D-ribulose 5-phosphate(2-) | intracellular | 5.1.3.1 | PTO0845 | -
D-Fructose 6-phosphate:D-glyceraldehyde-3-phosphate glycolaldehyde transferase | D-xylulose 5-phosphate(2-) + D-erythrose 4-phosphate(2-) <-> D-glyceraldehyde 3-phosphate + beta-D-fructofuranose 6-phosphate(2-) | intracellular | 2.2.1.1 | PTO0690 or PTO0691 | -
D-Fructose-1,6-bisphosphate 1-phosphohydrolase | H2O + D-fructofuranose 1,6-bisphosphate(4-) <-> beta-D-fructofuranose 6-phosphate(2-) + phosphate | intracellular | 3.1.3.11 | PTO0807 or PTO1237 | -
(S)-malate:NADP+ oxidoreductase | H(+) + oxaloacetate + NADPH <-> NADP(+) + (S)-malate | intracellular | 1.1.1.299, 1.1.1.82 | PTO0994 | -
(S)-malate:NAD+ oxidoreductase | H(+) + NADH(2-) + oxaloacetate <-> NAD(+) + (S)-malate | intracellular | 1.1.1.299, 1.1.1.37, 1.1.1.38 | PTO0994 | -
(S)-malate:NAD+ oxidoreductase (decarboxylating) | NAD(+) + (S)-malate <-> NADH(2-) + CO(2) + pyruvate | intracellular | 1.1.1.38, 1.1.1.39, 1.1.1.40, 4.1.1.3 | PTO0957 | -
phosphate:oxaloacetate carboxy-lyase (adding phosphate;phosphoenolpyruvate-forming) | H(+) + oxaloacetate + phosphate <-> CO(2) + H2O + phosphoenolpyruvate | intracellular | 4.1.1.31 | PTO0964 | -
ATP:oxaloacetate carboxy-lyase (transphosphorylating;phosphoenolpyruvate-forming) | CO(2) + ADP + phosphoenolpyruvate <-> ATP + oxaloacetate | intracellular | 4.1.1.49 | PTO0964 | -
L-Aspartate:2-oxoglutarate aminotransferase | oxaloacetate + L-glutamate <-> 2-oxoglutarate + L-aspartate(1-) | intracellular | 2.6.1.1 | PTO1109 | -
L-Alanine:2-oxoglutarate aminotransferase | pyruvate + L-glutamate <-> 2-oxoglutarate + L-alanine zwitterion | intracellular | 2.6.1.2 | PTO1109 | -
Sedoheptulose 1,7-bisphosphate D-glyceraldehyde-3-phosphate-lyase | D-erythrose 4-phosphate(2-) + glycerone phosphate <-> sedoheptulose 1,7-bisphosphate(4-) | intracellular | 4.1.2.-, 4.1.2.13 | PTO0807 | -
ATP:3-phospho-D-glycerate 1-phosphotransferase | 3-phosphonato-D-glyceroyl phosphate(4-) + ADP <-> 3-phospho-D-glycerate + ATP | intracellular | 2.7.2.3 | PTO1514 | -